purine nucleotides degradation I (plants)

Organism: Fragaria vesca subsp. Vesca
Source: Fvesca_vescaCyc enzyme list, placed on PMN pathways by enzyme name (computationally predicted pathway/genome database)

Reaction steps:
[guanosine nucleotides degradation II]
1. GMP + H2O => guanosine + phosphate (EC 3.1.3.5; RXN-7609)
   no enzyme is linked to this step in the database
2. guanosine + H2O => D-ribofuranose + guanine (EC 3.2.2.1; RXN0-366)
   no enzyme is linked to this step in the database
3. H+ + H2O + guanine => xanthine + ammonium (EC 3.5.4.3; GUANINE-DEAMINASE-RXN)
   enzyme: guanine deaminase, encoded by FvH4_6g03650
4. xanthine + NAD+ + H2O <=> urate + NADH + H+ (EC 1.17.1.4; RXN0-901)
   enzyme: xanthine:NAD+ oxidoreductase, encoded by FvH4_3g29000
[guanosine nucleotides degradation I]
5. H+ + H2O + guanosine => ammonium + xanthosine (EC 3.5.4.15; GUANOSINE-DEAMINASE-RXN)
   no enzyme is linked to this step in the database
   follows step 1
6. xanthosine + H2O => D-ribofuranose + xanthine (EC 3.2.2.1; RXN0-363)
   no enzyme is linked to this step in the database
[adenosine nucleotides degradation I]
7. H+ + AMP + H2O => IMP + ammonium (EC 3.5.4.17, 3.5.4.6; AMP-DEAMINASE-RXN)
   enzyme: AMP deaminase, encoded by FvH4_4g35700, FvH4_4g35720, FvH4_4g35730, FvH4_4g35780, FvH4_6g11200
8. IMP + H2O + NAD+ <=> XMP + NADH + H+ (EC 1.1.1.205; IMP-DEHYDROG-RXN)
   enzyme: inosine 5'-monophosphate dehydrogenase, encoded by FvH4_3g14430
9. XMP + H2O => xanthosine + phosphate (EC 3.1.3.5; XMPXAN-RXN)
   no enzyme is linked to this step in the database
10. IMP + H2O => inosine + phosphate (EC 3.1.3.99, 3.1.3.5; RXN-7607)
   no enzyme is linked to this step in the database
   follows step 7
11. inosine + H2O => D-ribofuranose + hypoxanthine (EC 3.2.2.2; INOSINE-NUCLEOSIDASE-RXN)
   enzyme: inosine nucleosidase, encoded by FvH4_4g16830, FvH4_4g16850, FvH4_1g00210, FvH4_6g18360, FvH4_2g00862
12. hypoxanthine + NAD+ + H2O => xanthine + NADH + H+ (EC 1.17.1.4; RXN-7682)
   enzyme: hypoxanthine hydroxylase, encoded by FvH4_3g29000

Genes (13): FvH4_6g03650, FvH4_3g29000, FvH4_4g35700, FvH4_4g35720, FvH4_4g35730, FvH4_4g35780, FvH4_6g11200, FvH4_3g14430, FvH4_4g16830, FvH4_4g16850, FvH4_1g00210, FvH4_6g18360, FvH4_2g00862

Identifier: PWY-5044
Synonyms: purine nucleotide catabolism (aerobic)
Pathway class: Purine Nucleotide Degradation
Sub-pathways: superpathway of guanosine nucleotides degradation (plants); adenosine nucleotides degradation I
Linked pathways: urate -> urate conversion to allantoin I
Evidence in the reference record: curator inference

Summary (from the reference record of this pathway):
In most plants, purine nucleotides are completely degraded to CO2 and ammonia via the ureides (S)-(+)-allantoin and allantoate. This degradation proceeds via the intermediates xanthine and urate. The initial step of AMP degradation is the conversion of AMP to IMP, which is converted to xanthine in two alternative routes, via xanthosine or hypoxanthine. The initial step of GMP degradation is the conversion of GMP to guanosine, which is also degraded to xanthine in two ways, via guanine or xanthosine. Studies in tea leaves and cultured Catharanthus roseus cells showed that guanosine deaminase activity was much higher than that of guanine deaminase. It indicates the degradation pathway of GMP via xanthosine is likely to be the major route. Xanthine is then converted to urate by xanthine dehydrogenase [PMID 14726515]. The product of this pathway, urate, is converted to to (S)-(+)-allantoin as described in urate degradation to allantoin I. The plant pathway is very similar to that found in mammals. However, mammals do not have the enzyme guanosine deaminase (EC 3.5.4.15) [PMID 14725335] (see purine nucleotides degradation II (aerobic)).
